MapMan bin: Carbohydrate metabolism > nucleotide sugar biosynthesis > UDP-D-galacturonic acid biosynthesis
Species: Quercus lobata
Database: MapMan bin assignment (PLAZA 5.0)
Identifier: 3.13.4
Parent bin: Carbohydrate metabolism > nucleotide sugar biosynthesis
Child terms with annotated genes: Carbohydrate metabolism > nucleotide sugar biosynthesis > UDP-D-galacturonic acid biosynthesis > UDP-D-glucuronic acid 4-epimerase (5); Carbohydrate metabolism > nucleotide sugar biosynthesis > UDP-D-galacturonic acid biosynthesis > salvage biosynthesis (1)

Carbohydrate metabolism > nucleotide sugar biosynthesis > UDP-D-galacturonic acid biosynthesis > UDP-D-glucuronic acid 4-epimerase (5):
- GAE1 (UDP-D-glucuronate 4-epimerase 1)
- GAE6 (UDP-D-glucuronate 4-epimerase 6)
- LOC115961027 (UDP-glucuronate 4-epimerase 4-like)
- LOC115972150 (UDP-glucuronate 4-epimerase 4-like)
- QL08p052710

Carbohydrate metabolism > nucleotide sugar biosynthesis > UDP-D-galacturonic acid biosynthesis > salvage biosynthesis (1):
- QL11p009789
